A KEGG organism pathway
Organism: Staphylococcus chromogenes (Prokaryotes > Bacteria > Bacilli > Staphylococcus)
The steps and any description are KEGG's general ones. This genome's genes are matched to them by orthology.

## Reaction sequence 1
(1) Choline => Betaine aldehyde. Choline + Acceptor <=> Betaine aldehyde + Reduced acceptor (R01025, EC 1.1.99.1). Catalysed by choline dehydrogenase: betA (DWB92_01420).
(2) Betaine aldehyde => Betaine. Betaine aldehyde + NAD+ + H2O <=> Betaine + NADH + 2 H+ (R02565, EC 1.2.1.8). Catalysed by betaine-aldehyde dehydrogenase: betB (DWB92_01415). Alternatively: Betaine aldehyde + NADP+ + H2O <=> Betaine + NADPH + 2 H+ (R02566, EC 1.2.1.8). Catalysed by betaine-aldehyde dehydrogenase: betB.

## Reaction sequence 2 (genes listed for only part of it)
(1) Tetrahydrofolate <=> 5,10-Methylenetetrahydrofolate. Reaction R00945. No gene is listed for this step.
(2) 5,10-Methylenetetrahydrofolate <=> 5,10-Methenyltetrahydrofolate. 5,10-Methylenetetrahydrofolate + NADP+ <=> 5,10-Methenyltetrahydrofolate + NADPH (R01220, EC 1.5.1.5). Catalysed by methylenetetrahydrofolate dehydrogenase (NADP+) / methenyltetrahydrofolate cyclohydrolase: folD (DWB92_08475).
(3) 5,10-Methenyltetrahydrofolate <=> 10-Formyltetrahydrofolate. 5,10-Methenyltetrahydrofolate + H2O <=> 10-Formyltetrahydrofolate + H+ (R01655, EC 3.5.4.9). Catalysed by methylenetetrahydrofolate dehydrogenase (NADP+) / methenyltetrahydrofolate cyclohydrolase: folD.
(4) 10-Formyltetrahydrofolate <=> Tetrahydrofolate. Tetrahydrofolate + Formate + ATP <=> ADP + Orthophosphate + 10-Formyltetrahydrofolate (R00943, EC 6.3.4.3). Catalysed by formate--tetrahydrofolate ligase: DWB92_05500.

## Further reactions
- L-Cystathionine => L-Cysteine. L-Cystathionine + H2O <=> L-Cysteine + Ammonia + 2-Oxobutanoate (R01001, EC 4.4.1.1). Catalysed by cystathionine gamma-lyase / homocysteine desulfhydrase: DWB92_11605.
- L-Methionine => S-Adenosyl-L-methionine. Orthophosphate + Diphosphate + S-Adenosyl-L-methionine <=> ATP + L-Methionine + H2O (R00177, EC 2.5.1.6). Catalysed by S-adenosylmethionine synthetase: DWB92_05250.
- 5-Methyltetrahydrofolate <=> Tetrahydrofolate. 5-Methyltetrahydrofolate + L-Homocysteine <=> Tetrahydrofolate + L-Methionine (R00946, EC 2.1.1.13). Catalysed by methionine synthase / methylenetetrahydrofolate reductase (NADH): DWB92_11965.
- Tetrahydrofolate <=> 5,10-Methylenetetrahydrofolate. [Protein]-S8-aminomethyldihydrolipoyllysine + Tetrahydrofolate <=> Dihydrolipoylprotein + 5,10-Methylenetetrahydrofolate + Ammonia (R04125, EC 2.1.2.10). Catalysed by glycine cleavage system T protein (aminomethyltransferase): gcvT (DWB92_06405).
- 5,10-Methylenetetrahydrofolate <=> Dihydrofolate. dUMP + 5,10-Methylenetetrahydrofolate <=> Dihydrofolate + dTMP (R02101, EC 2.1.1.45). Catalysed by thymidylate synthase: DWB92_06855.
- Dihydrofolate <=> Tetrahydrofolate. Tetrahydrofolate + NAD+ <=> Dihydrofolate + NADH + H+ (R00936, EC 1.5.1.3). Catalysed by dihydrofolate reductase: DWB92_06860.
- Dihydrofolate <=> Tetrahydrofolate. Tetrahydrofolate + NADP+ <=> Dihydrofolate + NADPH + H+ (R00939, EC 1.5.1.3). Catalysed by dihydrofolate reductase: DWB92_06860.
- 5,10-Methylenetetrahydrofolate => 5-Methyltetrahydrofolate. 5-Methyltetrahydrofolate + NAD+ <=> 5,10-Methylenetetrahydrofolate + NADH + H+ (R07168, EC 1.5.1.54). Catalysed by methionine synthase / methylenetetrahydrofolate reductase (NADH): DWB92_11965.
- 5,10-Methenyltetrahydrofolate => Folinic acid. Folinic acid <=> 5,10-Methenyltetrahydrofolate + H2O (R02300, EC 2.1.2.10). Catalysed by glycine cleavage system T protein (aminomethyltransferase): gcvT.
- Folinic acid => 5,10-Methenyltetrahydrofolate. ATP + Folinic acid + H+ <=> ADP + Orthophosphate + 5,10-Methenyltetrahydrofolate (R02301, EC 6.3.3.2). Catalysed by 5-formyltetrahydrofolate cyclo-ligase: DWB92_06340.
- 5,10-Methenyltetrahydrofolate => Tetrahydrofolate. 5'-Phosphoribosylglycinamide + 5,10-Methenyltetrahydrofolate + H2O <=> 5'-Phosphoribosyl-N-formylglycinamide + Tetrahydrofolate (R04326, EC 2.1.2.2). Catalysed by phosphoribosylglycinamide formyltransferase 1: DWB92_08430.
- 10-Formyltetrahydrofolate <=> Tetrahydrofolate. 10-Formyltetrahydrofolate + 5'-Phosphoribosylglycinamide <=> Tetrahydrofolate + 5'-Phosphoribosyl-N-formylglycinamide (R04325, EC 2.1.2.2). Catalysed by phosphoribosylglycinamide formyltransferase 1: DWB92_08430.
- 10-Formyltetrahydrofolate <=> Tetrahydrofolate. 10-Formyltetrahydrofolate + 1-(5'-Phosphoribosyl)-5-amino-4-imidazolecarboxamide <=> Tetrahydrofolate + 1-(5'-Phosphoribosyl)-5-formamido-4-imidazolecarboxamide (R04560, EC 2.1.2.3). Catalysed by phosphoribosylaminoimidazolecarboxamide formyltransferase / IMP cyclohydrolase: DWB92_08425.
- Folate => Tetrahydrofolate. Tetrahydrofolate + 2 NAD+ <=> Folate + 2 NADH + 2 H+ (R00937, EC 1.5.1.3). Catalysed by dihydrofolate reductase: DWB92_06860.
- Folate => Tetrahydrofolate. Tetrahydrofolate + 2 NADP+ <=> Folate + 2 NADPH + 2 H+ (R00940, EC 1.5.1.3). Catalysed by dihydrofolate reductase: DWB92_06860.
- Folate <=> Dihydrofolate. Dihydrofolate + NAD+ <=> Folate + NADH + H+ (R02235, EC 1.5.1.3). Catalysed by dihydrofolate reductase: DWB92_06860.
- Folate <=> Dihydrofolate. Dihydrofolate + NADP+ <=> Folate + NADPH + H+ (R02236, EC 1.5.1.3). Catalysed by dihydrofolate reductase: DWB92_06860.

## Other genes on the map
- DWB92_06410: aminomethyl-transferring glycine dehydrogenase subunit GcvPA [K00282; EC 1.4.4.2]
- DWB92_06415: glycine dehydrogenase (aminomethyl-transferring) [K00283; EC 1.4.4.2]
- lpdA (DWB92_06510): dihydrolipoyl dehydrogenase [K00382; EC 1.8.1.4]
- lpdA (DWB92_08315): dihydrolipoyl dehydrogenase [K00382; EC 1.8.1.4]
- gcvH (DWB92_09845): glycine cleavage system protein GcvH [K02437]

The pathway described above: One carbon pool by folate - Staphylococcus chromogenes
KEGG pathway schr00670
Class: Metabolism > Metabolism of cofactors and vitamins

## Modules complete in this genome
- Betaine biosynthesis, choline => betaine (M00555)
- Glycine cleavage system (M00621)
